Organism: Eucalyptus grandis
Source: MapMan bin assignment (MapMan 3, Phytozome 201) (part 1 of 6)

Genes assigned to this bin (11178):
EUGRSUZ_A00005, EUGRSUZ_A00007, EUGRSUZ_A00011, EUGRSUZ_A00024, EUGRSUZ_A00025, EUGRSUZ_A00027, EUGRSUZ_A00028, EUGRSUZ_A00032, EUGRSUZ_A00047, EUGRSUZ_A00062, EUGRSUZ_A00066, EUGRSUZ_A00067, EUGRSUZ_A00068, EUGRSUZ_A00070, EUGRSUZ_A00075, EUGRSUZ_A00080, EUGRSUZ_A00083, EUGRSUZ_A00086, EUGRSUZ_A00089, EUGRSUZ_A00098, EUGRSUZ_A00112, EUGRSUZ_A00113, EUGRSUZ_A00120, EUGRSUZ_A00130, EUGRSUZ_A00136,
EUGRSUZ_A00137, EUGRSUZ_A00138, EUGRSUZ_A00152, EUGRSUZ_A00157, EUGRSUZ_A00169, EUGRSUZ_A00173, EUGRSUZ_A00176, EUGRSUZ_A00179, EUGRSUZ_A00191, EUGRSUZ_A00194, EUGRSUZ_A00204, EUGRSUZ_A00218, EUGRSUZ_A00220, EUGRSUZ_A00224, EUGRSUZ_A00225, EUGRSUZ_A00226, EUGRSUZ_A00228, EUGRSUZ_A00231, EUGRSUZ_A00235, EUGRSUZ_A00236, EUGRSUZ_A00255, EUGRSUZ_A00260, EUGRSUZ_A00268, EUGRSUZ_A00269, EUGRSUZ_A00270,
EUGRSUZ_A00276, EUGRSUZ_A00279, EUGRSUZ_A00284, EUGRSUZ_A00289, EUGRSUZ_A00291, EUGRSUZ_A00294, EUGRSUZ_A00308, EUGRSUZ_A00309, EUGRSUZ_A00352, EUGRSUZ_A00358, EUGRSUZ_A00386, EUGRSUZ_A00396, EUGRSUZ_A00398, EUGRSUZ_A00402, EUGRSUZ_A00410, EUGRSUZ_A00415, EUGRSUZ_A00418, EUGRSUZ_A00434, EUGRSUZ_A00439, EUGRSUZ_A00441, EUGRSUZ_A00447, EUGRSUZ_A00452, EUGRSUZ_A00454, EUGRSUZ_A00463, EUGRSUZ_A00473,
EUGRSUZ_A00489, EUGRSUZ_A00493, EUGRSUZ_A00521, EUGRSUZ_A00525, EUGRSUZ_A00528, EUGRSUZ_A00533, EUGRSUZ_A00551, EUGRSUZ_A00573, EUGRSUZ_A00576, EUGRSUZ_A00598, EUGRSUZ_A00609, EUGRSUZ_A00610, EUGRSUZ_A00612, EUGRSUZ_A00616, EUGRSUZ_A00627, EUGRSUZ_A00633, EUGRSUZ_A00641, EUGRSUZ_A00649, EUGRSUZ_A00655, EUGRSUZ_A00671, EUGRSUZ_A00674, EUGRSUZ_A00676, EUGRSUZ_A00688, EUGRSUZ_A00689, EUGRSUZ_A00709,
EUGRSUZ_A00712, EUGRSUZ_A00715, EUGRSUZ_A00722, EUGRSUZ_A00727, EUGRSUZ_A00736, EUGRSUZ_A00741, EUGRSUZ_A00742, EUGRSUZ_A00749, EUGRSUZ_A00754, EUGRSUZ_A00755, EUGRSUZ_A00758, EUGRSUZ_A00767, EUGRSUZ_A00773, EUGRSUZ_A00776, EUGRSUZ_A00790, EUGRSUZ_A00797, EUGRSUZ_A00804, EUGRSUZ_A00806, EUGRSUZ_A00811, EUGRSUZ_A00816, EUGRSUZ_A00819, EUGRSUZ_A00826, EUGRSUZ_A00827, EUGRSUZ_A00831, EUGRSUZ_A00835,
EUGRSUZ_A00837, EUGRSUZ_A00841, EUGRSUZ_A00847, EUGRSUZ_A00851, EUGRSUZ_A00861, EUGRSUZ_A00865, EUGRSUZ_A00869, EUGRSUZ_A00870, EUGRSUZ_A00872, EUGRSUZ_A00889, EUGRSUZ_A00896, EUGRSUZ_A00897, EUGRSUZ_A00898, EUGRSUZ_A00899, EUGRSUZ_A00901, EUGRSUZ_A00905, EUGRSUZ_A00952, EUGRSUZ_A00957, EUGRSUZ_A00958, EUGRSUZ_A00963, EUGRSUZ_A00977, EUGRSUZ_A00984, EUGRSUZ_A01000, EUGRSUZ_A01012, EUGRSUZ_A01016,
EUGRSUZ_A01017, EUGRSUZ_A01033, EUGRSUZ_A01041, EUGRSUZ_A01052, EUGRSUZ_A01054, EUGRSUZ_A01067, EUGRSUZ_A01069, EUGRSUZ_A01078, EUGRSUZ_A01079, EUGRSUZ_A01093, EUGRSUZ_A01120, EUGRSUZ_A01130, EUGRSUZ_A01132, EUGRSUZ_A01136, EUGRSUZ_A01138, EUGRSUZ_A01145, EUGRSUZ_A01147, EUGRSUZ_A01150, EUGRSUZ_A01162, EUGRSUZ_A01176, EUGRSUZ_A01183, EUGRSUZ_A01186, EUGRSUZ_A01187, EUGRSUZ_A01189, EUGRSUZ_A01192,
EUGRSUZ_A01220, EUGRSUZ_A01237, EUGRSUZ_A01248, EUGRSUZ_A01253, EUGRSUZ_A01261, EUGRSUZ_A01267, EUGRSUZ_A01277, EUGRSUZ_A01278, EUGRSUZ_A01291, EUGRSUZ_A01296, EUGRSUZ_A01298, EUGRSUZ_A01321, EUGRSUZ_A01329, EUGRSUZ_A01330, EUGRSUZ_A01355, EUGRSUZ_A01356, EUGRSUZ_A01372, EUGRSUZ_A01373, EUGRSUZ_A01381, EUGRSUZ_A01387, EUGRSUZ_A01388, EUGRSUZ_A01398, EUGRSUZ_A01399, EUGRSUZ_A01401, EUGRSUZ_A01403,
EUGRSUZ_A01407, EUGRSUZ_A01409, EUGRSUZ_A01413, EUGRSUZ_A01426, EUGRSUZ_A01429, EUGRSUZ_A01434, EUGRSUZ_A01439, EUGRSUZ_A01440, EUGRSUZ_A01446, EUGRSUZ_A01451, EUGRSUZ_A01459, EUGRSUZ_A01462, EUGRSUZ_A01464, EUGRSUZ_A01476, EUGRSUZ_A01490, EUGRSUZ_A01494, EUGRSUZ_A01504, EUGRSUZ_A01506, EUGRSUZ_A01513, EUGRSUZ_A01526, EUGRSUZ_A01528, EUGRSUZ_A01539, EUGRSUZ_A01545, EUGRSUZ_A01546, EUGRSUZ_A01548,
EUGRSUZ_A01552, EUGRSUZ_A01553, EUGRSUZ_A01554, EUGRSUZ_A01559, EUGRSUZ_A01562, EUGRSUZ_A01563, EUGRSUZ_A01564, EUGRSUZ_A01565, EUGRSUZ_A01581, EUGRSUZ_A01584, EUGRSUZ_A01603, EUGRSUZ_A01628, EUGRSUZ_A01635, EUGRSUZ_A01637, EUGRSUZ_A01651, EUGRSUZ_A01655, EUGRSUZ_A01660, EUGRSUZ_A01671, EUGRSUZ_A01673, EUGRSUZ_A01675, EUGRSUZ_A01676, EUGRSUZ_A01677, EUGRSUZ_A01686, EUGRSUZ_A01693, EUGRSUZ_A01694,
EUGRSUZ_A01695, EUGRSUZ_A01696, EUGRSUZ_A01699, EUGRSUZ_A01721, EUGRSUZ_A01740, EUGRSUZ_A01750, EUGRSUZ_A01756, EUGRSUZ_A01775, EUGRSUZ_A01779, EUGRSUZ_A01789, EUGRSUZ_A01799, EUGRSUZ_A01808, EUGRSUZ_A01809, EUGRSUZ_A01819, EUGRSUZ_A01824, EUGRSUZ_A01828, EUGRSUZ_A01837, EUGRSUZ_A01842, EUGRSUZ_A01843, EUGRSUZ_A01844, EUGRSUZ_A01849, EUGRSUZ_A01859, EUGRSUZ_A01870, EUGRSUZ_A01885, EUGRSUZ_A01891,
EUGRSUZ_A01893, EUGRSUZ_A01895, EUGRSUZ_A01908, EUGRSUZ_A01917, EUGRSUZ_A01922, EUGRSUZ_A01924, EUGRSUZ_A01925, EUGRSUZ_A01930, EUGRSUZ_A01978, EUGRSUZ_A01984, EUGRSUZ_A01987, EUGRSUZ_A01988, EUGRSUZ_A01996, EUGRSUZ_A01998, EUGRSUZ_A02000, EUGRSUZ_A02003, EUGRSUZ_A02004, EUGRSUZ_A02009, EUGRSUZ_A02034, EUGRSUZ_A02038, EUGRSUZ_A02041, EUGRSUZ_A02046, EUGRSUZ_A02049, EUGRSUZ_A02063, EUGRSUZ_A02075,
EUGRSUZ_A02081, EUGRSUZ_A02090, EUGRSUZ_A02092, EUGRSUZ_A02113, EUGRSUZ_A02120, EUGRSUZ_A02128, EUGRSUZ_A02136, EUGRSUZ_A02152, EUGRSUZ_A02164, EUGRSUZ_A02180, EUGRSUZ_A02186, EUGRSUZ_A02193, EUGRSUZ_A02207, EUGRSUZ_A02218, EUGRSUZ_A02237, EUGRSUZ_A02252, EUGRSUZ_A02269, EUGRSUZ_A02288, EUGRSUZ_A02301, EUGRSUZ_A02302, EUGRSUZ_A02315, EUGRSUZ_A02317, EUGRSUZ_A02335, EUGRSUZ_A02351, EUGRSUZ_A02353,
EUGRSUZ_A02360, EUGRSUZ_A02361, EUGRSUZ_A02382, EUGRSUZ_A02385, EUGRSUZ_A02389, EUGRSUZ_A02393, EUGRSUZ_A02395, EUGRSUZ_A02399, EUGRSUZ_A02401, EUGRSUZ_A02403, EUGRSUZ_A02406, EUGRSUZ_A02409, EUGRSUZ_A02428, EUGRSUZ_A02429, EUGRSUZ_A02431, EUGRSUZ_A02438, EUGRSUZ_A02442, EUGRSUZ_A02445, EUGRSUZ_A02455, EUGRSUZ_A02468, EUGRSUZ_A02471, EUGRSUZ_A02491, EUGRSUZ_A02494, EUGRSUZ_A02499, EUGRSUZ_A02504,
EUGRSUZ_A02505, EUGRSUZ_A02515, EUGRSUZ_A02532, EUGRSUZ_A02539, EUGRSUZ_A02544, EUGRSUZ_A02550, EUGRSUZ_A02552, EUGRSUZ_A02561, EUGRSUZ_A02566, EUGRSUZ_A02568, EUGRSUZ_A02577, EUGRSUZ_A02585, EUGRSUZ_A02589, EUGRSUZ_A02607, EUGRSUZ_A02612, EUGRSUZ_A02627, EUGRSUZ_A02643, EUGRSUZ_A02648, EUGRSUZ_A02650, EUGRSUZ_A02659, EUGRSUZ_A02673, EUGRSUZ_A02684, EUGRSUZ_A02705, EUGRSUZ_A02715, EUGRSUZ_A02732,
EUGRSUZ_A02737, EUGRSUZ_A02738, EUGRSUZ_A02744, EUGRSUZ_A02750, EUGRSUZ_A02784, EUGRSUZ_A02789, EUGRSUZ_A02803, EUGRSUZ_A02833, EUGRSUZ_A02840, EUGRSUZ_A02849, EUGRSUZ_A02881, EUGRSUZ_A02897, EUGRSUZ_A02918, EUGRSUZ_A02937, EUGRSUZ_A02938, EUGRSUZ_A02939, EUGRSUZ_A02957, EUGRSUZ_A02965, EUGRSUZ_A02977, EUGRSUZ_A02996, EUGRSUZ_B00002, EUGRSUZ_B00012, EUGRSUZ_B00014, EUGRSUZ_B00016, EUGRSUZ_B00028,
EUGRSUZ_B00030, EUGRSUZ_B00049, EUGRSUZ_B00091, EUGRSUZ_B00096, EUGRSUZ_B00118, EUGRSUZ_B00126, EUGRSUZ_B00142, EUGRSUZ_B00146, EUGRSUZ_B00151, EUGRSUZ_B00156, EUGRSUZ_B00170, EUGRSUZ_B00183, EUGRSUZ_B00188, EUGRSUZ_B00189, EUGRSUZ_B00194, EUGRSUZ_B00219, EUGRSUZ_B00220, EUGRSUZ_B00230, EUGRSUZ_B00232, EUGRSUZ_B00252, EUGRSUZ_B00257, EUGRSUZ_B00271, EUGRSUZ_B00287, EUGRSUZ_B00291, EUGRSUZ_B00309,
EUGRSUZ_B00323, EUGRSUZ_B00332, EUGRSUZ_B00334, EUGRSUZ_B00337, EUGRSUZ_B00350, EUGRSUZ_B00378, EUGRSUZ_B00379, EUGRSUZ_B00388, EUGRSUZ_B00391, EUGRSUZ_B00395, EUGRSUZ_B00397, EUGRSUZ_B00419, EUGRSUZ_B00426, EUGRSUZ_B00431, EUGRSUZ_B00435, EUGRSUZ_B00439, EUGRSUZ_B00445, EUGRSUZ_B00447, EUGRSUZ_B00453, EUGRSUZ_B00454, EUGRSUZ_B00464, EUGRSUZ_B00466, EUGRSUZ_B00475, EUGRSUZ_B00477, EUGRSUZ_B00482,
EUGRSUZ_B00484, EUGRSUZ_B00486, EUGRSUZ_B00507, EUGRSUZ_B00517, EUGRSUZ_B00518, EUGRSUZ_B00521, EUGRSUZ_B00525, EUGRSUZ_B00548, EUGRSUZ_B00574, EUGRSUZ_B00585, EUGRSUZ_B00591, EUGRSUZ_B00594, EUGRSUZ_B00606, EUGRSUZ_B00607, EUGRSUZ_B00611, EUGRSUZ_B00625, EUGRSUZ_B00642, EUGRSUZ_B00675, EUGRSUZ_B00677, EUGRSUZ_B00678, EUGRSUZ_B00679, EUGRSUZ_B00694, EUGRSUZ_B00696, EUGRSUZ_B00697, EUGRSUZ_B00698,
EUGRSUZ_B00726, EUGRSUZ_B00727, EUGRSUZ_B00728, EUGRSUZ_B00740, EUGRSUZ_B00746, EUGRSUZ_B00749, EUGRSUZ_B00756, EUGRSUZ_B00783, EUGRSUZ_B00786, EUGRSUZ_B00827, EUGRSUZ_B00828, EUGRSUZ_B00831, EUGRSUZ_B00836, EUGRSUZ_B00837, EUGRSUZ_B00842, EUGRSUZ_B00854, EUGRSUZ_B00873, EUGRSUZ_B00879, EUGRSUZ_B00882, EUGRSUZ_B00911, EUGRSUZ_B00912, EUGRSUZ_B00920, EUGRSUZ_B00921, EUGRSUZ_B00931, EUGRSUZ_B00933,
EUGRSUZ_B00935, EUGRSUZ_B00947, EUGRSUZ_B00950, EUGRSUZ_B00952, EUGRSUZ_B00955, EUGRSUZ_B00958, EUGRSUZ_B00959, EUGRSUZ_B00961, EUGRSUZ_B00966, EUGRSUZ_B00981, EUGRSUZ_B00982, EUGRSUZ_B00984, EUGRSUZ_B00985, EUGRSUZ_B00987, EUGRSUZ_B00989, EUGRSUZ_B00990, EUGRSUZ_B01009, EUGRSUZ_B01019, EUGRSUZ_B01020, EUGRSUZ_B01027, EUGRSUZ_B01039, EUGRSUZ_B01041, EUGRSUZ_B01043, EUGRSUZ_B01046, EUGRSUZ_B01048,
EUGRSUZ_B01060, EUGRSUZ_B01061, EUGRSUZ_B01062, EUGRSUZ_B01066, EUGRSUZ_B01067, EUGRSUZ_B01068, EUGRSUZ_B01069, EUGRSUZ_B01070, EUGRSUZ_B01074, EUGRSUZ_B01085, EUGRSUZ_B01093, EUGRSUZ_B01096, EUGRSUZ_B01097, EUGRSUZ_B01099, EUGRSUZ_B01101, EUGRSUZ_B01104, EUGRSUZ_B01118, EUGRSUZ_B01128, EUGRSUZ_B01168, EUGRSUZ_B01170, EUGRSUZ_B01178, EUGRSUZ_B01183, EUGRSUZ_B01191, EUGRSUZ_B01204, EUGRSUZ_B01220,
EUGRSUZ_B01224, EUGRSUZ_B01251, EUGRSUZ_B01254, EUGRSUZ_B01257, EUGRSUZ_B01261, EUGRSUZ_B01281, EUGRSUZ_B01287, EUGRSUZ_B01288, EUGRSUZ_B01290, EUGRSUZ_B01302, EUGRSUZ_B01319, EUGRSUZ_B01327, EUGRSUZ_B01330, EUGRSUZ_B01332, EUGRSUZ_B01334, EUGRSUZ_B01337, EUGRSUZ_B01340, EUGRSUZ_B01386, EUGRSUZ_B01411, EUGRSUZ_B01413, EUGRSUZ_B01433, EUGRSUZ_B01435, EUGRSUZ_B01446, EUGRSUZ_B01455, EUGRSUZ_B01473,
EUGRSUZ_B01478, EUGRSUZ_B01480, EUGRSUZ_B01482, EUGRSUZ_B01488, EUGRSUZ_B01489, EUGRSUZ_B01520, EUGRSUZ_B01528, EUGRSUZ_B01531, EUGRSUZ_B01533, EUGRSUZ_B01543, EUGRSUZ_B01545, EUGRSUZ_B01547, EUGRSUZ_B01561, EUGRSUZ_B01567, EUGRSUZ_B01581, EUGRSUZ_B01582, EUGRSUZ_B01583, EUGRSUZ_B01584, EUGRSUZ_B01586, EUGRSUZ_B01588, EUGRSUZ_B01590, EUGRSUZ_B01594, EUGRSUZ_B01601, EUGRSUZ_B01604, EUGRSUZ_B01610,
EUGRSUZ_B01611, EUGRSUZ_B01616, EUGRSUZ_B01629, EUGRSUZ_B01634, EUGRSUZ_B01638, EUGRSUZ_B01672, EUGRSUZ_B01673, EUGRSUZ_B01681, EUGRSUZ_B01695, EUGRSUZ_B01696, EUGRSUZ_B01697, EUGRSUZ_B01719, EUGRSUZ_B01720, EUGRSUZ_B01730, EUGRSUZ_B01736, EUGRSUZ_B01742, EUGRSUZ_B01743, EUGRSUZ_B01753, EUGRSUZ_B01757, EUGRSUZ_B01761, EUGRSUZ_B01762, EUGRSUZ_B01776, EUGRSUZ_B01780, EUGRSUZ_B01781, EUGRSUZ_B01782,
EUGRSUZ_B01784, EUGRSUZ_B01794, EUGRSUZ_B01796, EUGRSUZ_B01801, EUGRSUZ_B01826, EUGRSUZ_B01830, EUGRSUZ_B01840, EUGRSUZ_B01855, EUGRSUZ_B01858, EUGRSUZ_B01864, EUGRSUZ_B01872, EUGRSUZ_B01874, EUGRSUZ_B01876, EUGRSUZ_B01878, EUGRSUZ_B01879, EUGRSUZ_B01894, EUGRSUZ_B01900, EUGRSUZ_B01918, EUGRSUZ_B01934, EUGRSUZ_B01935, EUGRSUZ_B01937, EUGRSUZ_B01938, EUGRSUZ_B01955, EUGRSUZ_B01959, EUGRSUZ_B01961,
EUGRSUZ_B01965, EUGRSUZ_B01966, EUGRSUZ_B01968, EUGRSUZ_B01970, EUGRSUZ_B01971, EUGRSUZ_B02003, EUGRSUZ_B02010, EUGRSUZ_B02022, EUGRSUZ_B02028, EUGRSUZ_B02035, EUGRSUZ_B02039, EUGRSUZ_B02041, EUGRSUZ_B02051, EUGRSUZ_B02054, EUGRSUZ_B02057, EUGRSUZ_B02062, EUGRSUZ_B02063, EUGRSUZ_B02066, EUGRSUZ_B02067, EUGRSUZ_B02073, EUGRSUZ_B02076, EUGRSUZ_B02083, EUGRSUZ_B02086, EUGRSUZ_B02095, EUGRSUZ_B02098,
EUGRSUZ_B02100, EUGRSUZ_B02108, EUGRSUZ_B02110, EUGRSUZ_B02111, EUGRSUZ_B02116, EUGRSUZ_B02128, EUGRSUZ_B02136, EUGRSUZ_B02138, EUGRSUZ_B02159, EUGRSUZ_B02170, EUGRSUZ_B02172, EUGRSUZ_B02177, EUGRSUZ_B02178, EUGRSUZ_B02181, EUGRSUZ_B02184, EUGRSUZ_B02185, EUGRSUZ_B02187, EUGRSUZ_B02188, EUGRSUZ_B02190, EUGRSUZ_B02193, EUGRSUZ_B02201, EUGRSUZ_B02238, EUGRSUZ_B02241, EUGRSUZ_B02270, EUGRSUZ_B02280,
EUGRSUZ_B02284, EUGRSUZ_B02290, EUGRSUZ_B02293, EUGRSUZ_B02299, EUGRSUZ_B02301, EUGRSUZ_B02305, EUGRSUZ_B02317, EUGRSUZ_B02320, EUGRSUZ_B02332, EUGRSUZ_B02336, EUGRSUZ_B02339, EUGRSUZ_B02341, EUGRSUZ_B02357, EUGRSUZ_B02360, EUGRSUZ_B02374, EUGRSUZ_B02384, EUGRSUZ_B02386, EUGRSUZ_B02413, EUGRSUZ_B02418, EUGRSUZ_B02421, EUGRSUZ_B02423, EUGRSUZ_B02425, EUGRSUZ_B02427, EUGRSUZ_B02430, EUGRSUZ_B02432,
EUGRSUZ_B02445, EUGRSUZ_B02446, EUGRSUZ_B02448, EUGRSUZ_B02450, EUGRSUZ_B02452, EUGRSUZ_B02455, EUGRSUZ_B02463, EUGRSUZ_B02469, EUGRSUZ_B02474, EUGRSUZ_B02484, EUGRSUZ_B02490, EUGRSUZ_B02512, EUGRSUZ_B02516, EUGRSUZ_B02521, EUGRSUZ_B02551, EUGRSUZ_B02560, EUGRSUZ_B02595, EUGRSUZ_B02597, EUGRSUZ_B02598, EUGRSUZ_B02602, EUGRSUZ_B02609, EUGRSUZ_B02611, EUGRSUZ_B02612, EUGRSUZ_B02616, EUGRSUZ_B02619,
EUGRSUZ_B02631, EUGRSUZ_B02636, EUGRSUZ_B02654, EUGRSUZ_B02665, EUGRSUZ_B02674, EUGRSUZ_B02692, EUGRSUZ_B02698, EUGRSUZ_B02714, EUGRSUZ_B02717, EUGRSUZ_B02723, EUGRSUZ_B02730, EUGRSUZ_B02738, EUGRSUZ_B02758, EUGRSUZ_B02765, EUGRSUZ_B02766, EUGRSUZ_B02767, EUGRSUZ_B02784, EUGRSUZ_B02805, EUGRSUZ_B02806, EUGRSUZ_B02807, EUGRSUZ_B02809, EUGRSUZ_B02814, EUGRSUZ_B02815, EUGRSUZ_B02818, EUGRSUZ_B02820,
EUGRSUZ_B02844, EUGRSUZ_B02852, EUGRSUZ_B02857, EUGRSUZ_B02859, EUGRSUZ_B02870, EUGRSUZ_B02874, EUGRSUZ_B02880, EUGRSUZ_B02882, EUGRSUZ_B02895, EUGRSUZ_B02898, EUGRSUZ_B02900, EUGRSUZ_B02906, EUGRSUZ_B02911, EUGRSUZ_B02923, EUGRSUZ_B02937, EUGRSUZ_B02946, EUGRSUZ_B02958, EUGRSUZ_B02959, EUGRSUZ_B02963, EUGRSUZ_B02966, EUGRSUZ_B02990, EUGRSUZ_B02993, EUGRSUZ_B03000, EUGRSUZ_B03005, EUGRSUZ_B03015,
EUGRSUZ_B03017, EUGRSUZ_B03026, EUGRSUZ_B03035, EUGRSUZ_B03038, EUGRSUZ_B03040, EUGRSUZ_B03051, EUGRSUZ_B03057, EUGRSUZ_B03058, EUGRSUZ_B03061, EUGRSUZ_B03064, EUGRSUZ_B03068, EUGRSUZ_B03090, EUGRSUZ_B03094, EUGRSUZ_B03098, EUGRSUZ_B03099, EUGRSUZ_B03102, EUGRSUZ_B03103, EUGRSUZ_B03104, EUGRSUZ_B03105, EUGRSUZ_B03117, EUGRSUZ_B03134, EUGRSUZ_B03158, EUGRSUZ_B03183, EUGRSUZ_B03213, EUGRSUZ_B03233,
EUGRSUZ_B03260, EUGRSUZ_B03268, EUGRSUZ_B03279, EUGRSUZ_B03280, EUGRSUZ_B03283, EUGRSUZ_B03291, EUGRSUZ_B03296, EUGRSUZ_B03300, EUGRSUZ_B03321, EUGRSUZ_B03322, EUGRSUZ_B03323, EUGRSUZ_B03336, EUGRSUZ_B03339, EUGRSUZ_B03354, EUGRSUZ_B03377, EUGRSUZ_B03383, EUGRSUZ_B03394, EUGRSUZ_B03408, EUGRSUZ_B03421, EUGRSUZ_B03423, EUGRSUZ_B03424, EUGRSUZ_B03444, EUGRSUZ_B03446, EUGRSUZ_B03451, EUGRSUZ_B03463,
EUGRSUZ_B03467, EUGRSUZ_B03479, EUGRSUZ_B03493, EUGRSUZ_B03501, EUGRSUZ_B03503, EUGRSUZ_B03505, EUGRSUZ_B03512, EUGRSUZ_B03513, EUGRSUZ_B03517, EUGRSUZ_B03522, EUGRSUZ_B03523, EUGRSUZ_B03524, EUGRSUZ_B03526, EUGRSUZ_B03542, EUGRSUZ_B03546, EUGRSUZ_B03548, EUGRSUZ_B03571, EUGRSUZ_B03575, EUGRSUZ_B03579, EUGRSUZ_B03583, EUGRSUZ_B03597, EUGRSUZ_B03599, EUGRSUZ_B03600, EUGRSUZ_B03601, EUGRSUZ_B03611,
EUGRSUZ_B03616, EUGRSUZ_B03618, EUGRSUZ_B03622, EUGRSUZ_B03629, EUGRSUZ_B03633, EUGRSUZ_B03638, EUGRSUZ_B03658, EUGRSUZ_B03668, EUGRSUZ_B03673, EUGRSUZ_B03678, EUGRSUZ_B03686, EUGRSUZ_B03689, EUGRSUZ_B03710, EUGRSUZ_B03719, EUGRSUZ_B03726, EUGRSUZ_B03738, EUGRSUZ_B03744, EUGRSUZ_B03748, EUGRSUZ_B03753, EUGRSUZ_B03756, EUGRSUZ_B03767, EUGRSUZ_B03768, EUGRSUZ_B03775, EUGRSUZ_B03779, EUGRSUZ_B03784,
EUGRSUZ_B03787, EUGRSUZ_B03791, EUGRSUZ_B03793, EUGRSUZ_B03796, EUGRSUZ_B03799, EUGRSUZ_B03806, EUGRSUZ_B03831, EUGRSUZ_B03834, EUGRSUZ_B03835, EUGRSUZ_B03837, EUGRSUZ_B03846, EUGRSUZ_B03853, EUGRSUZ_B03861, EUGRSUZ_B03883, EUGRSUZ_B03903, EUGRSUZ_B03916, EUGRSUZ_B03928, EUGRSUZ_B03953, EUGRSUZ_B03959, EUGRSUZ_B03966, EUGRSUZ_B03969, EUGRSUZ_B03972, EUGRSUZ_B03978, EUGRSUZ_B04015, EUGRSUZ_B04020,
EUGRSUZ_B04026, EUGRSUZ_B04036, EUGRSUZ_B04040, EUGRSUZ_C00002, EUGRSUZ_C00005, EUGRSUZ_C00008, EUGRSUZ_C00011, EUGRSUZ_C00019, EUGRSUZ_C00034, EUGRSUZ_C00035, EUGRSUZ_C00043, EUGRSUZ_C00044, EUGRSUZ_C00046, EUGRSUZ_C00050, EUGRSUZ_C00058, EUGRSUZ_C00075, EUGRSUZ_C00076, EUGRSUZ_C00081, EUGRSUZ_C00086, EUGRSUZ_C00093, EUGRSUZ_C00099, EUGRSUZ_C00104, EUGRSUZ_C00106, EUGRSUZ_C00115, EUGRSUZ_C00117,
EUGRSUZ_C00123, EUGRSUZ_C00130, EUGRSUZ_C00143, EUGRSUZ_C00148, EUGRSUZ_C00170, EUGRSUZ_C00187, EUGRSUZ_C00194, EUGRSUZ_C00195, EUGRSUZ_C00198, EUGRSUZ_C00200, EUGRSUZ_C00219, EUGRSUZ_C00225, EUGRSUZ_C00235, EUGRSUZ_C00237, EUGRSUZ_C00254, EUGRSUZ_C00256, EUGRSUZ_C00257, EUGRSUZ_C00258, EUGRSUZ_C00266, EUGRSUZ_C00268, EUGRSUZ_C00272, EUGRSUZ_C00278, EUGRSUZ_C00279, EUGRSUZ_C00285, EUGRSUZ_C00290,
EUGRSUZ_C00293, EUGRSUZ_C00295, EUGRSUZ_C00298, EUGRSUZ_C00301, EUGRSUZ_C00302, EUGRSUZ_C00303, EUGRSUZ_C00306, EUGRSUZ_C00307, EUGRSUZ_C00309, EUGRSUZ_C00312, EUGRSUZ_C00314, EUGRSUZ_C00332, EUGRSUZ_C00335, EUGRSUZ_C00336, EUGRSUZ_C00337, EUGRSUZ_C00339, EUGRSUZ_C00343, EUGRSUZ_C00352, EUGRSUZ_C00356, EUGRSUZ_C00359, EUGRSUZ_C00364, EUGRSUZ_C00367, EUGRSUZ_C00371, EUGRSUZ_C00373, EUGRSUZ_C00407,
EUGRSUZ_C00413, EUGRSUZ_C00424, EUGRSUZ_C00426, EUGRSUZ_C00428, EUGRSUZ_C00429, EUGRSUZ_C00430, EUGRSUZ_C00431, EUGRSUZ_C00432, EUGRSUZ_C00433, EUGRSUZ_C00441, EUGRSUZ_C00444, EUGRSUZ_C00452, EUGRSUZ_C00454, EUGRSUZ_C00456, EUGRSUZ_C00458, EUGRSUZ_C00459, EUGRSUZ_C00460, EUGRSUZ_C00461, EUGRSUZ_C00464, EUGRSUZ_C00466, EUGRSUZ_C00476, EUGRSUZ_C00488, EUGRSUZ_C00497, EUGRSUZ_C00503, EUGRSUZ_C00510,
EUGRSUZ_C00514, EUGRSUZ_C00519, EUGRSUZ_C00524, EUGRSUZ_C00526, EUGRSUZ_C00528, EUGRSUZ_C00529, EUGRSUZ_C00544, EUGRSUZ_C00547, EUGRSUZ_C00585, EUGRSUZ_C00592, EUGRSUZ_C00594, EUGRSUZ_C00596, EUGRSUZ_C00597, EUGRSUZ_C00600, EUGRSUZ_C00601, EUGRSUZ_C00604, EUGRSUZ_C00610, EUGRSUZ_C00612, EUGRSUZ_C00626, EUGRSUZ_C00650, EUGRSUZ_C00653, EUGRSUZ_C00656, EUGRSUZ_C00669, EUGRSUZ_C00677, EUGRSUZ_C00687,
EUGRSUZ_C00693, EUGRSUZ_C00695, EUGRSUZ_C00696, EUGRSUZ_C00699, EUGRSUZ_C00704, EUGRSUZ_C00716, EUGRSUZ_C00727, EUGRSUZ_C00740, EUGRSUZ_C00746, EUGRSUZ_C00747, EUGRSUZ_C00750, EUGRSUZ_C00761, EUGRSUZ_C00767, EUGRSUZ_C00776, EUGRSUZ_C00790, EUGRSUZ_C00791, EUGRSUZ_C00795, EUGRSUZ_C00798, EUGRSUZ_C00821, EUGRSUZ_C00840, EUGRSUZ_C00850, EUGRSUZ_C00852, EUGRSUZ_C00891, EUGRSUZ_C00892, EUGRSUZ_C00893,
EUGRSUZ_C00894, EUGRSUZ_C00896, EUGRSUZ_C00903, EUGRSUZ_C00909, EUGRSUZ_C00928, EUGRSUZ_C00953, EUGRSUZ_C00978, EUGRSUZ_C00996, EUGRSUZ_C01010, EUGRSUZ_C01019, EUGRSUZ_C01025, EUGRSUZ_C01039, EUGRSUZ_C01040, EUGRSUZ_C01044, EUGRSUZ_C01046, EUGRSUZ_C01049, EUGRSUZ_C01050, EUGRSUZ_C01051, EUGRSUZ_C01054, EUGRSUZ_C01059, EUGRSUZ_C01080, EUGRSUZ_C01095, EUGRSUZ_C01099, EUGRSUZ_C01106, EUGRSUZ_C01107,
EUGRSUZ_C01108, EUGRSUZ_C01112, EUGRSUZ_C01116, EUGRSUZ_C01136, EUGRSUZ_C01138, EUGRSUZ_C01145, EUGRSUZ_C01166, EUGRSUZ_C01188, EUGRSUZ_C01191, EUGRSUZ_C01198, EUGRSUZ_C01199, EUGRSUZ_C01200, EUGRSUZ_C01201, EUGRSUZ_C01203, EUGRSUZ_C01204, EUGRSUZ_C01205, EUGRSUZ_C01217, EUGRSUZ_C01218, EUGRSUZ_C01224, EUGRSUZ_C01232, EUGRSUZ_C01235, EUGRSUZ_C01239, EUGRSUZ_C01242, EUGRSUZ_C01244, EUGRSUZ_C01257,
EUGRSUZ_C01263, EUGRSUZ_C01275, EUGRSUZ_C01280, EUGRSUZ_C01288, EUGRSUZ_C01296, EUGRSUZ_C01298, EUGRSUZ_C01300, EUGRSUZ_C01306, EUGRSUZ_C01309, EUGRSUZ_C01318, EUGRSUZ_C01324, EUGRSUZ_C01331, EUGRSUZ_C01337, EUGRSUZ_C01346, EUGRSUZ_C01350, EUGRSUZ_C01357, EUGRSUZ_C01360, EUGRSUZ_C01376, EUGRSUZ_C01380, EUGRSUZ_C01381, EUGRSUZ_C01382, EUGRSUZ_C01386, EUGRSUZ_C01393, EUGRSUZ_C01396, EUGRSUZ_C01399,
EUGRSUZ_C01402, EUGRSUZ_C01406, EUGRSUZ_C01411, EUGRSUZ_C01416, EUGRSUZ_C01419, EUGRSUZ_C01420, EUGRSUZ_C01423, EUGRSUZ_C01432, EUGRSUZ_C01434, EUGRSUZ_C01439, EUGRSUZ_C01455, EUGRSUZ_C01457, EUGRSUZ_C01460, EUGRSUZ_C01464, EUGRSUZ_C01470, EUGRSUZ_C01483, EUGRSUZ_C01484, EUGRSUZ_C01485, EUGRSUZ_C01496, EUGRSUZ_C01497, EUGRSUZ_C01508, EUGRSUZ_C01510, EUGRSUZ_C01513, EUGRSUZ_C01516, EUGRSUZ_C01520,
EUGRSUZ_C01525, EUGRSUZ_C01529, EUGRSUZ_C01532, EUGRSUZ_C01541, EUGRSUZ_C01545, EUGRSUZ_C01549, EUGRSUZ_C01560, EUGRSUZ_C01564, EUGRSUZ_C01573, EUGRSUZ_C01574, EUGRSUZ_C01578, EUGRSUZ_C01594, EUGRSUZ_C01611, EUGRSUZ_C01613, EUGRSUZ_C01617, EUGRSUZ_C01618, EUGRSUZ_C01623, EUGRSUZ_C01626, EUGRSUZ_C01628, EUGRSUZ_C01631, EUGRSUZ_C01632, EUGRSUZ_C01633, EUGRSUZ_C01639, EUGRSUZ_C01640, EUGRSUZ_C01642,
EUGRSUZ_C01645, EUGRSUZ_C01651, EUGRSUZ_C01659, EUGRSUZ_C01663, EUGRSUZ_C01675, EUGRSUZ_C01677, EUGRSUZ_C01678, EUGRSUZ_C01679, EUGRSUZ_C01682, EUGRSUZ_C01683, EUGRSUZ_C01687, EUGRSUZ_C01690, EUGRSUZ_C01694, EUGRSUZ_C01695, EUGRSUZ_C01697, EUGRSUZ_C01698, EUGRSUZ_C01699, EUGRSUZ_C01701, EUGRSUZ_C01702, EUGRSUZ_C01709, EUGRSUZ_C01714, EUGRSUZ_C01717, EUGRSUZ_C01727, EUGRSUZ_C01730, EUGRSUZ_C01738,
EUGRSUZ_C01742, EUGRSUZ_C01755, EUGRSUZ_C01761, EUGRSUZ_C01777, EUGRSUZ_C01778, EUGRSUZ_C01781, EUGRSUZ_C01795, EUGRSUZ_C01797, EUGRSUZ_C01801, EUGRSUZ_C01803, EUGRSUZ_C01817, EUGRSUZ_C01819, EUGRSUZ_C01821, EUGRSUZ_C01827, EUGRSUZ_C01829, EUGRSUZ_C01833, EUGRSUZ_C01835, EUGRSUZ_C01843, EUGRSUZ_C01844, EUGRSUZ_C01845, EUGRSUZ_C01848, EUGRSUZ_C01855, EUGRSUZ_C01860, EUGRSUZ_C01872, EUGRSUZ_C01886,
EUGRSUZ_C01911, EUGRSUZ_C01913, EUGRSUZ_C01918, EUGRSUZ_C01925, EUGRSUZ_C01940, EUGRSUZ_C01946, EUGRSUZ_C01949, EUGRSUZ_C01954, EUGRSUZ_C01955, EUGRSUZ_C01960, EUGRSUZ_C01961, EUGRSUZ_C01966, EUGRSUZ_C01972, EUGRSUZ_C01974, EUGRSUZ_C01988, EUGRSUZ_C01989, EUGRSUZ_C01990, EUGRSUZ_C01991, EUGRSUZ_C01993, EUGRSUZ_C01998, EUGRSUZ_C02001, EUGRSUZ_C02011, EUGRSUZ_C02013, EUGRSUZ_C02021, EUGRSUZ_C02033,
EUGRSUZ_C02052, EUGRSUZ_C02065, EUGRSUZ_C02066, EUGRSUZ_C02072, EUGRSUZ_C02073, EUGRSUZ_C02079, EUGRSUZ_C02080, EUGRSUZ_C02082, EUGRSUZ_C02084, EUGRSUZ_C02090, EUGRSUZ_C02097, EUGRSUZ_C02099, EUGRSUZ_C02100, EUGRSUZ_C02117, EUGRSUZ_C02120, EUGRSUZ_C02121, EUGRSUZ_C02123, EUGRSUZ_C02124, EUGRSUZ_C02130, EUGRSUZ_C02140, EUGRSUZ_C02147, EUGRSUZ_C02151, EUGRSUZ_C02155, EUGRSUZ_C02157, EUGRSUZ_C02160,
EUGRSUZ_C02163, EUGRSUZ_C02166, EUGRSUZ_C02171, EUGRSUZ_C02182, EUGRSUZ_C02187, EUGRSUZ_C02194, EUGRSUZ_C02198, EUGRSUZ_C02201, EUGRSUZ_C02213, EUGRSUZ_C02217, EUGRSUZ_C02224, EUGRSUZ_C02227, EUGRSUZ_C02228, EUGRSUZ_C02229, EUGRSUZ_C02230, EUGRSUZ_C02231, EUGRSUZ_C02232, EUGRSUZ_C02234, EUGRSUZ_C02235, EUGRSUZ_C02236, EUGRSUZ_C02239, EUGRSUZ_C02264, EUGRSUZ_C02266, EUGRSUZ_C02268, EUGRSUZ_C02276,
EUGRSUZ_C02277, EUGRSUZ_C02285, EUGRSUZ_C02291, EUGRSUZ_C02295, EUGRSUZ_C02296, EUGRSUZ_C02312, EUGRSUZ_C02314, EUGRSUZ_C02320, EUGRSUZ_C02342, EUGRSUZ_C02344, EUGRSUZ_C02349, EUGRSUZ_C02360, EUGRSUZ_C02368, EUGRSUZ_C02392, EUGRSUZ_C02412, EUGRSUZ_C02421, EUGRSUZ_C02423, EUGRSUZ_C02426, EUGRSUZ_C02432, EUGRSUZ_C02435, EUGRSUZ_C02444, EUGRSUZ_C02445, EUGRSUZ_C02451, EUGRSUZ_C02503, EUGRSUZ_C02508,
EUGRSUZ_C02518, EUGRSUZ_C02524, EUGRSUZ_C02525, EUGRSUZ_C02526, EUGRSUZ_C02535, EUGRSUZ_C02537, EUGRSUZ_C02540, EUGRSUZ_C02541, EUGRSUZ_C02556, EUGRSUZ_C02557, EUGRSUZ_C02564, EUGRSUZ_C02568, EUGRSUZ_C02576, EUGRSUZ_C02583, EUGRSUZ_C02586, EUGRSUZ_C02593, EUGRSUZ_C02597, EUGRSUZ_C02599, EUGRSUZ_C02601, EUGRSUZ_C02608, EUGRSUZ_C02609, EUGRSUZ_C02615, EUGRSUZ_C02617, EUGRSUZ_C02619, EUGRSUZ_C02621,
EUGRSUZ_C02625, EUGRSUZ_C02626, EUGRSUZ_C02635, EUGRSUZ_C02637, EUGRSUZ_C02639, EUGRSUZ_C02643, EUGRSUZ_C02647, EUGRSUZ_C02648, EUGRSUZ_C02652, EUGRSUZ_C02657, EUGRSUZ_C02667, EUGRSUZ_C02675, EUGRSUZ_C02676, EUGRSUZ_C02692, EUGRSUZ_C02699, EUGRSUZ_C02703, EUGRSUZ_C02706, EUGRSUZ_C02709, EUGRSUZ_C02710, EUGRSUZ_C02711, EUGRSUZ_C02725, EUGRSUZ_C02734, EUGRSUZ_C02753, EUGRSUZ_C02754, EUGRSUZ_C02759,
EUGRSUZ_C02762, EUGRSUZ_C02763, EUGRSUZ_C02766, EUGRSUZ_C02769, EUGRSUZ_C02770, EUGRSUZ_C02781, EUGRSUZ_C02789, EUGRSUZ_C02797, EUGRSUZ_C02800, EUGRSUZ_C02805, EUGRSUZ_C02810, EUGRSUZ_C02814, EUGRSUZ_C02860, EUGRSUZ_C02861, EUGRSUZ_C02864, EUGRSUZ_C02866, EUGRSUZ_C02871, EUGRSUZ_C02881, EUGRSUZ_C02884, EUGRSUZ_C02895, EUGRSUZ_C02896, EUGRSUZ_C02904, EUGRSUZ_C02908, EUGRSUZ_C02927, EUGRSUZ_C02933,
EUGRSUZ_C02939, EUGRSUZ_C02941, EUGRSUZ_C02944, EUGRSUZ_C02949, EUGRSUZ_C02953, EUGRSUZ_C02954, EUGRSUZ_C02955, EUGRSUZ_C02957, EUGRSUZ_C02962, EUGRSUZ_C02963, EUGRSUZ_C02965, EUGRSUZ_C02966, EUGRSUZ_C02967, EUGRSUZ_C02968, EUGRSUZ_C02971, EUGRSUZ_C02973, EUGRSUZ_C02974, EUGRSUZ_C02975, EUGRSUZ_C02989, EUGRSUZ_C02995, EUGRSUZ_C02999, EUGRSUZ_C03006, EUGRSUZ_C03007, EUGRSUZ_C03010, EUGRSUZ_C03017,
EUGRSUZ_C03062, EUGRSUZ_C03065, EUGRSUZ_C03072, EUGRSUZ_C03077, EUGRSUZ_C03078, EUGRSUZ_C03079, EUGRSUZ_C03091, EUGRSUZ_C03095, EUGRSUZ_C03098, EUGRSUZ_C03099, EUGRSUZ_C03102, EUGRSUZ_C03107, EUGRSUZ_C03108, EUGRSUZ_C03109, EUGRSUZ_C03113, EUGRSUZ_C03115, EUGRSUZ_C03116, EUGRSUZ_C03126, EUGRSUZ_C03131, EUGRSUZ_C03132, EUGRSUZ_C03133, EUGRSUZ_C03135, EUGRSUZ_C03159, EUGRSUZ_C03160, EUGRSUZ_C03161,
EUGRSUZ_C03162, EUGRSUZ_C03163, EUGRSUZ_C03164, EUGRSUZ_C03171, EUGRSUZ_C03180, EUGRSUZ_C03192, EUGRSUZ_C03196, EUGRSUZ_C03203, EUGRSUZ_C03217, EUGRSUZ_C03218, EUGRSUZ_C03219, EUGRSUZ_C03220, EUGRSUZ_C03221, EUGRSUZ_C03222, EUGRSUZ_C03223, EUGRSUZ_C03227, EUGRSUZ_C03229, EUGRSUZ_C03230, EUGRSUZ_C03231, EUGRSUZ_C03232, EUGRSUZ_C03236, EUGRSUZ_C03253, EUGRSUZ_C03273, EUGRSUZ_C03278, EUGRSUZ_C03281,
EUGRSUZ_C03284, EUGRSUZ_C03294, EUGRSUZ_C03300, EUGRSUZ_C03306, EUGRSUZ_C03315, EUGRSUZ_C03321, EUGRSUZ_C03323, EUGRSUZ_C03324, EUGRSUZ_C03331, EUGRSUZ_C03340, EUGRSUZ_C03351, EUGRSUZ_C03358, EUGRSUZ_C03359, EUGRSUZ_C03361, EUGRSUZ_C03363, EUGRSUZ_C03364, EUGRSUZ_C03367, EUGRSUZ_C03370, EUGRSUZ_C03377, EUGRSUZ_C03378, EUGRSUZ_C03380, EUGRSUZ_C03381, EUGRSUZ_C03390, EUGRSUZ_C03397, EUGRSUZ_C03400,
EUGRSUZ_C03410, EUGRSUZ_C03416, EUGRSUZ_C03436, EUGRSUZ_C03437, EUGRSUZ_C03461, EUGRSUZ_C03463, EUGRSUZ_C03477, EUGRSUZ_C03479, EUGRSUZ_C03490, EUGRSUZ_C03495, EUGRSUZ_C03501, EUGRSUZ_C03503, EUGRSUZ_C03511, EUGRSUZ_C03513, EUGRSUZ_C03516, EUGRSUZ_C03518, EUGRSUZ_C03530, EUGRSUZ_C03546, EUGRSUZ_C03556, EUGRSUZ_C03562, EUGRSUZ_C03573, EUGRSUZ_C03574, EUGRSUZ_C03575, EUGRSUZ_C03580, EUGRSUZ_C03588,
EUGRSUZ_C03590, EUGRSUZ_C03603, EUGRSUZ_C03605, EUGRSUZ_C03609, EUGRSUZ_C03610, EUGRSUZ_C03614, EUGRSUZ_C03629, EUGRSUZ_C03643, EUGRSUZ_C03664, EUGRSUZ_C03682, EUGRSUZ_C03700, EUGRSUZ_C03708, EUGRSUZ_C03712, EUGRSUZ_C03713, EUGRSUZ_C03717, EUGRSUZ_C03718, EUGRSUZ_C03726, EUGRSUZ_C03727, EUGRSUZ_C03733, EUGRSUZ_C03736, EUGRSUZ_C03739, EUGRSUZ_C03761, EUGRSUZ_C03773, EUGRSUZ_C03775, EUGRSUZ_C03778,
EUGRSUZ_C03792, EUGRSUZ_C03810, EUGRSUZ_C03833, EUGRSUZ_C03844, EUGRSUZ_C03847, EUGRSUZ_C03849, EUGRSUZ_C03851, EUGRSUZ_C03852, EUGRSUZ_C03855, EUGRSUZ_C03864, EUGRSUZ_C03868, EUGRSUZ_C03874, EUGRSUZ_C03893, EUGRSUZ_C03904, EUGRSUZ_C03935, EUGRSUZ_C03936, EUGRSUZ_C03941, EUGRSUZ_C03944, EUGRSUZ_C03945, EUGRSUZ_C03946, EUGRSUZ_C03947, EUGRSUZ_C03948, EUGRSUZ_C03949, EUGRSUZ_C03954, EUGRSUZ_C03959,
EUGRSUZ_C03962, EUGRSUZ_C03965, EUGRSUZ_C03966, EUGRSUZ_C03971, EUGRSUZ_C03976, EUGRSUZ_C03979, EUGRSUZ_C03988, EUGRSUZ_C03990, EUGRSUZ_C03999, EUGRSUZ_C04002, EUGRSUZ_C04006, EUGRSUZ_C04020, EUGRSUZ_C04022, EUGRSUZ_C04024, EUGRSUZ_C04025, EUGRSUZ_C04026, EUGRSUZ_C04034, EUGRSUZ_C04042, EUGRSUZ_C04045, EUGRSUZ_C04055, EUGRSUZ_C04066, EUGRSUZ_C04087, EUGRSUZ_C04089, EUGRSUZ_C04111, EUGRSUZ_C04113,
EUGRSUZ_C04121, EUGRSUZ_C04123, EUGRSUZ_C04128, EUGRSUZ_C04136, EUGRSUZ_C04143, EUGRSUZ_C04149, EUGRSUZ_C04166, EUGRSUZ_C04176, EUGRSUZ_C04177, EUGRSUZ_C04190, EUGRSUZ_C04191, EUGRSUZ_C04194, EUGRSUZ_C04196, EUGRSUZ_C04224, EUGRSUZ_C04233, EUGRSUZ_C04234, EUGRSUZ_C04241, EUGRSUZ_C04246, EUGRSUZ_C04248, EUGRSUZ_C04252, EUGRSUZ_C04264, EUGRSUZ_C04265, EUGRSUZ_C04269, EUGRSUZ_C04270, EUGRSUZ_C04278,
EUGRSUZ_C04280, EUGRSUZ_C04285, EUGRSUZ_C04288, EUGRSUZ_C04292, EUGRSUZ_C04301, EUGRSUZ_C04310, EUGRSUZ_C04315, EUGRSUZ_C04323, EUGRSUZ_C04354, EUGRSUZ_C04364, EUGRSUZ_C04374, EUGRSUZ_C04387, EUGRSUZ_C04396, EUGRSUZ_C04397, EUGRSUZ_C04401, EUGRSUZ_C04410, EUGRSUZ_C04411, EUGRSUZ_C04414, EUGRSUZ_D00010, EUGRSUZ_D00015, EUGRSUZ_D00046, EUGRSUZ_D00080, EUGRSUZ_D00090, EUGRSUZ_D00091, EUGRSUZ_D00107,
EUGRSUZ_D00108, EUGRSUZ_D00114, EUGRSUZ_D00115, EUGRSUZ_D00116, EUGRSUZ_D00126, EUGRSUZ_D00130, EUGRSUZ_D00136, EUGRSUZ_D00143, EUGRSUZ_D00146, EUGRSUZ_D00155, EUGRSUZ_D00160, EUGRSUZ_D00161, EUGRSUZ_D00170, EUGRSUZ_D00172, EUGRSUZ_D00183, EUGRSUZ_D00195, EUGRSUZ_D00198, EUGRSUZ_D00207, EUGRSUZ_D00212, EUGRSUZ_D00216, EUGRSUZ_D00232, EUGRSUZ_D00244, EUGRSUZ_D00250, EUGRSUZ_D00251, EUGRSUZ_D00275,
EUGRSUZ_D00285, EUGRSUZ_D00290, EUGRSUZ_D00292, EUGRSUZ_D00307, EUGRSUZ_D00308, EUGRSUZ_D00340, EUGRSUZ_D00341, EUGRSUZ_D00346, EUGRSUZ_D00353, EUGRSUZ_D00357, EUGRSUZ_D00360, EUGRSUZ_D00361, EUGRSUZ_D00363, EUGRSUZ_D00364, EUGRSUZ_D00365, EUGRSUZ_D00368, EUGRSUZ_D00369, EUGRSUZ_D00370, EUGRSUZ_D00371, EUGRSUZ_D00375, EUGRSUZ_D00377, EUGRSUZ_D00378, EUGRSUZ_D00379, EUGRSUZ_D00380, EUGRSUZ_D00381,
EUGRSUZ_D00383, EUGRSUZ_D00385, EUGRSUZ_D00386, EUGRSUZ_D00387, EUGRSUZ_D00388, EUGRSUZ_D00389, EUGRSUZ_D00391, EUGRSUZ_D00392, EUGRSUZ_D00393, EUGRSUZ_D00394, EUGRSUZ_D00396, EUGRSUZ_D00398, EUGRSUZ_D00400, EUGRSUZ_D00402, EUGRSUZ_D00404, EUGRSUZ_D00413, EUGRSUZ_D00416, EUGRSUZ_D00429, EUGRSUZ_D00433, EUGRSUZ_D00445, EUGRSUZ_D00467, EUGRSUZ_D00488, EUGRSUZ_D00503, EUGRSUZ_D00507, EUGRSUZ_D00508,
EUGRSUZ_D00510, EUGRSUZ_D00526, EUGRSUZ_D00527, EUGRSUZ_D00543, EUGRSUZ_D00545, EUGRSUZ_D00548, EUGRSUZ_D00554, EUGRSUZ_D00555, EUGRSUZ_D00558, EUGRSUZ_D00560, EUGRSUZ_D00563, EUGRSUZ_D00564, EUGRSUZ_D00566, EUGRSUZ_D00569, EUGRSUZ_D00570, EUGRSUZ_D00578, EUGRSUZ_D00604, EUGRSUZ_D00615, EUGRSUZ_D00624, EUGRSUZ_D00631, EUGRSUZ_D00633, EUGRSUZ_D00637, EUGRSUZ_D00639, EUGRSUZ_D00656, EUGRSUZ_D00686

MapMan bin: not assigned > unknown
Identifier: 35.2
Parent bin: not assigned
Child terms with annotated genes: not assigned > unknown (1)
